phaeogem Chrysoparadoxa australica: pyruvate fermentation to butanoate
Organism: Chrysoparadoxa australica
3 reactions and 42 genes.

1. Acetyl-CoA:acetyl-CoA C-acetyltransferase
   2 acetyl-CoA <=> acetoacetyl-CoA + coenzyme A  (cytosol)
   Genes: (C_australica_Contig_215_13_1) or (C_australica_Contig_6706_1_1 and C_australica_Contig_3099_2_1) or (C_australica_Contig_390_4_5) or (C_australica_Contig_88_1_8) or (C_australica_Contig_6524_1_1) or (C_australica_Contig_2053_3_1 and C_australica_Contig_1035_2_1 and C_australica_Contig_9792_2_1 and C_australica_Contig_17513_1_1 and C_australica_Contig_8761_1_1) or (C_australica_Contig_6706_1_1) or (C_australica_Contig_2053_3_1 and C_australica_Contig_1035_2_1 and C_australica_Contig_9792_2_1 and C_australica_Contig_17513_1_1 and C_australica_Contig_8761_1_1 and C_australica_Contig_383_8_1) or (C_australica_Contig_9792_2_1) or (C_australica_Contig_2937_1_1) or (C_australica_Contig_395_11_1) or (C_australica_Contig_4320_1_1) or (C_australica_Contig_10861_1_1) or (C_australica_Contig_643_1_2) or (C_australica_Contig_9057_1_1) or (C_australica_Contig_390_1_2) or (C_australica_Contig_88_1_8 and C_australica_Contig_9499_1_1) or (C_australica_Contig_15505_2_1 and C_australica_Contig_395_11_1) or (C_australica_Contig_2296_2_1) or (C_australica_Contig_9792_1_1) or (C_australica_Contig_2802_2_1) or (C_australica_Contig_1035_1_1) or (C_australica_Contig_8201_1_1) or (C_australica_Contig_2177_2_1) or (C_australica_Contig_4090_1_1)

2. (S)-3-Hydroxybutanoyl-CoA:NAD+ oxidoreductase
   (S)-3-hydroxybutanoyl-CoA + NAD+ <=> acetoacetyl-CoA + NADH + H+  (cytosol)
   Genes: (C_australica_Contig_2053_3_1 and C_australica_Contig_1035_2_1 and C_australica_Contig_9792_2_1 and C_australica_Contig_17513_1_1 and C_australica_Contig_8761_1_1 and C_australica_Contig_383_8_1) or (C_australica_Contig_463_2_4) or (C_australica_Contig_215_13_1) or (C_australica_Contig_2455_1_3) or (C_australica_Contig_8761_1_1 and C_australica_Contig_1035_2_1 and C_australica_Contig_17513_1_1) or (C_australica_Contig_9792_2_1) or (C_australica_Contig_2053_3_1 and C_australica_Contig_1035_2_1 and C_australica_Contig_9792_2_1 and C_australica_Contig_17513_1_1 and C_australica_Contig_8761_1_1) or (C_australica_Contig_9057_1_1) or (C_australica_Contig_3267_1_1 and C_australica_Contig_18802_1_1) or (C_australica_Contig_3677_2_1) or (C_australica_Contig_1038_3_1) or (C_australica_Contig_681_8_2) or (C_australica_Contig_1120_3_6) or (C_australica_Contig_18802_1_1) or (C_australica_Contig_13497_1_1) or (C_australica_Contig_1035_2_1) or (C_australica_Contig_2808_2_1) or (C_australica_Contig_3267_1_1) or (C_australica_Contig_15505_2_1 and C_australica_Contig_395_11_1) or (C_australica_Contig_10034_1_1) or (C_australica_Contig_74_11_2) or (C_australica_Contig_3267_1_1 and C_australica_Contig_2455_1_3 and C_australica_Contig_18802_1_1) or (C_australica_Contig_1716_3_3) or (C_australica_Contig_9792_1_1)

3. Butanoyl-CoA:orthophosphate butanoyltransferase
   butanoyl-CoA + phosphate <=> butanoyl phosphate + coenzyme A  (cytosol)
   Genes: C_australica_Contig_10396_1_1